Proline biosynthesis in Rathayibacter toxicus 70137

Genome GCF_000875675.1 (Actinomycetota); 3 of 4 orthologous groups present.

- ProB, Glutamate 5-kinase (COG0263; EC 2.7.2.11): TI83_RS06500 (WP_167666349.1, 460 aa)
  L-glutamate + ATP = L-glutamyl 5-phosphate + ADP
- ProA, Gamma-glutamyl phosphate reductase (COG0014; EC 1.2.1.41): TI83_RS06130 (WP_027691310.1, 420 aa)
  L-glutamate 5-semialdehyde + phosphate + NADP(+) = L-glutamyl 5-phosphate + NADPH + H(+)
- ProC, Pyrroline-5-carboxylate reductase (COG0345; EC 1.5.1.2): TI83_RS10080 (WP_027692310.1, 281 aa)
  (1) L-proline + NAD(+) = (S)-1-pyrroline-5-carboxylate + NADH + 2 H(+). (2) L-proline + NADP(+) = (S)-1-pyrroline-5-carboxylate + NADPH + 2 H(+)
Not found in this genome: OCDMu (COG2423)
